tioguanine pharmacokinetics pathway
Ictidomys tridecemlineatus, Rat Genome Database Pathway Ontology annotations

The pathway of processing - absorption, distribution, metabolism or elimination - of tioguanine. Genetic variations can result in changes in the availability of the drug.

Identifier: PW:0002393
Parent terms: is a tioguanine drug pathway
Evidence codes: ISO sequence orthology

Genes annotated directly (1):
- Hprt1 (hypoxanthine phosphoribosyltransferase 1): ISO from SMPDB
